Pathway: Valine, leucine and isoleucine biosynthesis - Haloferax gibbonsii
KEGG pathway hgi00290
Organism: Haloferax gibbonsii (Prokaryotes > Archaea > Methanobacteriota > Haloferax)
Derived from the reference map by orthology, which does not show that the pathway is active here.
Only part of this genome's gene assignments is listed here.
Class: Metabolism > Amino acid metabolism

[Valine/isoleucine biosynthesis, pyruvate => valine / 2-oxobutanoate => isoleucine (module M00019, complete in this genome)]
1. Pyruvate => (S)-2-Acetolactate. (S)-2-Acetolactate + CO2 <=> 2 Pyruvate (R00226, EC 2.2.1.6). Catalysed by acetolactate synthase I/II/III large subunit: ABY42_07345, ABY42_17460; acetolactate synthase I/III small subunit: ABY42_07340.
2. (S)-2-Acetolactate <=> 3-Hydroxy-3-methyl-2-oxobutanoic acid (R05071, EC 1.1.1.86). Catalysed by ketol-acid reductoisomerase: ABY42_07335.
3. 3-Hydroxy-3-methyl-2-oxobutanoic acid <=> (R)-2,3-Dihydroxy-3-methylbutanoate. (R)-2,3-Dihydroxy-3-methylbutanoate + NADP+ <=> 3-Hydroxy-3-methyl-2-oxobutanoic acid + NADPH + H+ (R04440, EC 1.1.1.86). Catalysed by ketol-acid reductoisomerase: ABY42_07335.
* Alternative to steps 2-3: (S)-2-Acetolactate => (R)-2,3-Dihydroxy-3-methylbutanoate. (R)-2,3-Dihydroxy-3-methylbutanoate + NADP+ <=> (S)-2-Acetolactate + NADPH + H+ (R04439, EC 1.1.1.86). Catalysed by ketol-acid reductoisomerase: ABY42_07335.
4. (R)-2,3-Dihydroxy-3-methylbutanoate => 3-Methyl-2-oxobutanoic acid. (R)-2,3-Dihydroxy-3-methylbutanoate <=> 3-Methyl-2-oxobutanoic acid + H2O (R04441, EC 4.2.1.9). Catalysed by dihydroxy-acid dehydratase: ABY42_13280.
5. 3-Methyl-2-oxobutanoic acid => L-Valine. L-Valine + 2-Oxoglutarate <=> 3-Methyl-2-oxobutanoic acid + L-Glutamate (R01214, EC 2.6.1.42). Catalysed by branched-chain amino acid aminotransferase: ABY42_01480, ABY42_03370.
6. New starting compound: 2-Oxobutanoate => (S)-2-Aceto-2-hydroxybutanoate. Pyruvate + 2-Oxobutanoate <=> (S)-2-Aceto-2-hydroxybutanoate + CO2 (R08648, EC 2.2.1.6). Catalysed by acetolactate synthase I/II/III large subunit: ABY42_07345, ABY42_17460; acetolactate synthase I/III small subunit: ABY42_07340.
7. (S)-2-Aceto-2-hydroxybutanoate <=> (R)-3-Hydroxy-3-methyl-2-oxopentanoate (R05069, EC 1.1.1.86). Catalysed by ketol-acid reductoisomerase: ABY42_07335.
8. (R)-3-Hydroxy-3-methyl-2-oxopentanoate <=> (R)-2,3-Dihydroxy-3-methylpentanoate. (R)-2,3-Dihydroxy-3-methylpentanoate + NADP+ <=> (R)-3-Hydroxy-3-methyl-2-oxopentanoate + NADPH + H+ (R05068, EC 1.1.1.86). Catalysed by ketol-acid reductoisomerase: ABY42_07335.
9. (R)-2,3-Dihydroxy-3-methylpentanoate => (S)-3-Methyl-2-oxopentanoic acid. (R)-2,3-Dihydroxy-3-methylpentanoate <=> (S)-3-Methyl-2-oxopentanoic acid + H2O (R05070, EC 4.2.1.9). Catalysed by dihydroxy-acid dehydratase: ABY42_13280.
10. (S)-3-Methyl-2-oxopentanoic acid => L-Isoleucine. L-Isoleucine + 2-Oxoglutarate <=> (S)-3-Methyl-2-oxopentanoic acid + L-Glutamate (R02199, EC 2.6.1.42). Catalysed by branched-chain amino acid aminotransferase: ABY42_01480, ABY42_03370.

[Isoleucine biosynthesis, pyruvate => 2-oxobutanoate (module M00535, complete in this genome)]
1. Pyruvate => (R)-2-Methylmalate. Acetyl-CoA + Pyruvate + H2O <=> (R)-2-Methylmalate + CoA (R07399, EC 2.3.3.21). Catalysed by (R)-citramalate synthase: ABY42_03070.
2. (R)-2-Methylmalate => 2-Methylmaleate. (R)-2-Methylmalate <=> 2-Methylmaleate + H2O (R03896, EC 4.2.1.35). Catalysed by 3-isopropylmalate/(R)-2-methylmalate dehydratase large subunit: ABY42_07325, ABY42_17650; 3-isopropylmalate/(R)-2-methylmalate dehydratase small subunit: ABY42_07320, ABY42_17645.
3. 2-Methylmaleate => D-erythro-3-Methylmalate. 2-Methylmaleate + H2O <=> D-erythro-3-Methylmalate (R03898, EC 4.2.1.35). Catalysed by 3-isopropylmalate/(R)-2-methylmalate dehydratase large subunit: ABY42_07325, ABY42_17650; 3-isopropylmalate/(R)-2-methylmalate dehydratase small subunit: ABY42_07320, ABY42_17645.
4. D-erythro-3-Methylmalate => 2-Oxobutanoate. 2-Oxobutanoate + CO2 + NADH + H+ <=> D-erythro-3-Methylmalate + NAD+ (R00994, EC 1.1.1.85). Catalysed by 3-isopropylmalate dehydrogenase: ABY42_07315.

[Leucine biosynthesis, 2-oxoisovalerate => 2-oxoisocaproate (module M00432, complete in this genome)]
1. 3-Methyl-2-oxobutanoic acid + Acetyl-CoA => alpha-Isopropylmalate. alpha-Isopropylmalate + CoA <=> Acetyl-CoA + 3-Methyl-2-oxobutanoic acid + H2O (R01213, EC 2.3.3.13). Catalysed by 2-isopropylmalate synthase: ABY42_07350.
2. alpha-Isopropylmalate <=> (2R,3S)-3-Isopropylmalate. alpha-Isopropylmalate <=> 2-Isopropylmaleate + H2O (R03968, EC 4.2.1.33). Catalysed by 3-isopropylmalate/(R)-2-methylmalate dehydratase large subunit: ABY42_07325, ABY42_17650; 3-isopropylmalate/(R)-2-methylmalate dehydratase small subunit: ABY42_07320, ABY42_17645. Then: (2R,3S)-3-Isopropylmalate <=> 2-Isopropylmaleate + H2O (R04001, EC 4.2.1.33). Catalysed by 3-isopropylmalate/(R)-2-methylmalate dehydratase large subunit: ABY42_07325, ABY42_17650; 3-isopropylmalate/(R)-2-methylmalate dehydratase small subunit: ABY42_07320, ABY42_17645.
3. (2R,3S)-3-Isopropylmalate => 4-Methyl-2-oxopentanoate. (2R,3S)-3-Isopropylmalate + NAD+ <=> (2S)-2-Isopropyl-3-oxosuccinate + NADH + H+ (R04426, EC 1.1.1.85). Catalysed by 3-isopropylmalate dehydrogenase: ABY42_07315. Then: 4-Methyl-2-oxopentanoate + CO2 <=> (2S)-2-Isopropyl-3-oxosuccinate (R01652). Non-enzymatic.

[Further reactions]
* L-Threonine => 2-Oxobutanoate. L-Threonine <=> 2-Oxobutanoate + Ammonia (R00996, EC 4.3.1.19). Catalysed by threonine dehydratase: ABY42_02145, ABY42_15485, ABY42_16885.
* L-Leucine <=> 4-Methyl-2-oxopentanoate. L-Leucine + 2-Oxoglutarate <=> 4-Methyl-2-oxopentanoate + L-Glutamate (R01090, EC 2.6.1.42). Catalysed by branched-chain amino acid aminotransferase: ABY42_01480, ABY42_03370.

[Modules complete in this genome]
* Valine/isoleucine biosynthesis, pyruvate => valine / 2-oxobutanoate => isoleucine (M00019)
* Isoleucine biosynthesis, pyruvate => 2-oxobutanoate (M00535)
* Isoleucine biosynthesis, threonine => 2-oxobutanoate => isoleucine (M00570)
* Leucine biosynthesis, 2-oxoisovalerate => 2-oxoisocaproate (M00432)
